AGORA2 Lysinibacillus sphaericus OT4b49: Nucleotide salvage pathway
Organism: Lysinibacillus sphaericus OT4b49
4 reactions and 4 genes.
Reactions are grouped by the subsystem they have in other AGORA2 strains.

reaction | equation | compartment | EC | gene rule | PMID
Adenine Phosphoribosyltransferase | Adenine + 5-Phospho-alpha-D-ribose 1-diphosphate => AMP + Diphosphate | cytoplasm | 2.4.2.7, 2.4.2.8 | Lysinibacillus_sphaericus_OT4b49__.RAST.CDS.2686 | -
Guanine Phosphoribosyltransferase | Guanine + 5-Phospho-alpha-D-ribose 1-diphosphate => GMP + Diphosphate | cytoplasm | 2.4.2.22, 2.4.2.7, 2.4.2.8 | Lysinibacillus_sphaericus_OT4b49__.RAST.CDS.4138 | -
Hypoxanthine Phosphoribosyltransferase (Hypoxanthine) | Hypoxanthine + 5-Phospho-alpha-D-ribose 1-diphosphate => IMP + Diphosphate | cytoplasm | 2.4.2.8 | Lysinibacillus_sphaericus_OT4b49__.RAST.CDS.4138 | -
uracil phosphoribosyltransferase | 5-Phospho-alpha-D-ribose 1-diphosphate + uracil => Diphosphate + UMP | cytoplasm | 2.4.2.9 | (Lysinibacillus_sphaericus_OT4b49__.RAST.CDS.326 or Lysinibacillus_sphaericus_OT4b49__.RAST.CDS.4526) and Lysinibacillus_sphaericus_OT4b49__.RAST.CDS.326 | -